Porphyrin metabolism - Colwellia psychrerythraea
KEGG pathway cps00860
Organism: Colwellia psychrerythraea (Prokaryotes > Bacteria > other Gammaproteobacteria > Colwellia)
Projected from a reference pathway through KEGG orthologs, so not all of it need apply to this organism.
Class: Metabolism > Metabolism of cofactors and vitamins

Porphyrins are a group of chemical compounds with the backbone ring structure consisting of four linked pyrrole units. Metal complexes of porphyrins, as well as those of corrinoids with the one-carbon shorter ring structure, play important biological roles. They include iron-containing heme, magnesium-containing chlorophyll, nickel-containing coenzyme F430 and cobalt-containing cobamide (such as vitamin B12 coenzyme) as shown in this map.

## Heme biosynthesis, plants and bacteria, glutamate => heme (module M00121, complete in this genome)
1. L-Glutamate => L-Glutamyl-tRNA(Glu). tRNA(Glu) + L-Glutamate + ATP <=> L-Glutamyl-tRNA(Glu) + Diphosphate + AMP (R05578, EC 6.1.1.17). Catalysed by glutamyl-tRNA synthetase: gltX (CPS_3216).
2. L-Glutamyl-tRNA(Glu) => (S)-4-Amino-5-oxopentanoate. L-Glutamyl-tRNA(Glu) + NADPH + H+ <=> (S)-4-Amino-5-oxopentanoate + tRNA(Glu) + NADP+ (R04109, EC 1.2.1.70). Catalysed by glutamyl-tRNA reductase: hemA (CPS_3554).
3. (S)-4-Amino-5-oxopentanoate => 5-Aminolevulinate. 5-Aminolevulinate <=> (S)-4-Amino-5-oxopentanoate (R02272, EC 5.4.3.8). Catalysed by glutamate-1-semialdehyde 2,1-aminomutase: CPS_1338, CPS_3593, hemL (CPS_4629).
4. 5-Aminolevulinate => Porphobilinogen. 2 5-Aminolevulinate <=> Porphobilinogen + 2 H2O (R00036, EC 4.2.1.24). Catalysed by porphobilinogen synthase: hemB (CPS_0169).
5. Porphobilinogen => Hydroxymethylbilane. 4 Porphobilinogen + H2O <=> Hydroxymethylbilane + 4 Ammonia (R00084, EC 2.5.1.61). Catalysed by hydroxymethylbilane synthase: hemC (CPS_0074).
6. Hydroxymethylbilane => Uroporphyrinogen III. Hydroxymethylbilane <=> Uroporphyrinogen III + H2O (R03165, EC 4.2.1.75). Catalysed by uroporphyrinogen-III synthase: hemD (CPS_0073).
7. Uroporphyrinogen III => Coproporphyrinogen III. Uroporphyrinogen III <=> Coproporphyrinogen III + 4 CO2 (R03197, EC 4.1.1.37). Catalysed by uroporphyrinogen decarboxylase: hemE (CPS_0448).
8. Coproporphyrinogen III => Protoporphyrinogen IX. Coproporphyrinogen III + Oxygen <=> Protoporphyrinogen IX + 2 CO2 + 2 H2O (R03220, EC 1.3.3.3). Catalysed by coproporphyrinogen III oxidase: hemF (CPS_3996). Alternatively: Coproporphyrinogen III + 2 S-Adenosyl-L-methionine <=> Protoporphyrinogen IX + 2 CO2 + 2 L-Methionine + 2 5'-Deoxyadenosine (R06895, EC 1.3.98.3). Catalysed by oxygen-independent coproporphyrinogen III oxidase: hemN (CPS_4823).
9. Protoporphyrinogen IX => Protoporphyrin. Protoporphyrinogen IX + 3 Acceptor <=> Protoporphyrin + 3 Reduced acceptor (R12605, EC 1.3.99.-). Catalysed by protoporphyrinogen IX oxidase: CPS_4625.
10. Protoporphyrin => Heme. Protoporphyrin + Fe2+ <=> Heme + 2 H+ (R00310, EC 4.98.1.1). Catalysed by protoporphyrin/coproporphyrin ferrochelatase: hemH (CPS_1039).

## Siroheme biosynthesis, glutamyl-tRNA => siroheme (module M00846, complete in this genome)
1. L-Glutamyl-tRNA(Glu) => (S)-4-Amino-5-oxopentanoate. Reaction R04109 (hemA), as in step 2 of module M00121.
2. (S)-4-Amino-5-oxopentanoate => 5-Aminolevulinate. Reaction R02272 (CPS_1338, CPS_3593, hemL), as in step 3 of module M00121.
3. 5-Aminolevulinate => Porphobilinogen. Reaction R00036 (hemB), as in step 4 of module M00121.
4. Porphobilinogen => Hydroxymethylbilane. Reaction R00084 (hemC), as in step 5 of module M00121.
5. Hydroxymethylbilane => Uroporphyrinogen III. Reaction R03165 (hemD), as in step 6 of module M00121.
6. Uroporphyrinogen III => Precorrin 2. 2 S-Adenosyl-L-methionine + Uroporphyrinogen III <=> 2 S-Adenosyl-L-homocysteine + Precorrin 2 (R03194, EC 2.1.1.107). Catalysed by uroporphyrin-III C-methyltransferase / precorrin-2 dehydrogenase / sirohydrochlorin ferrochelatase: CPS_0537; uroporphyrin-III C-methyltransferase: cobA1 (CPS_1126), cobA2 (CPS_4228); uroporphyrin-III C-methyltransferase: hemX (CPS_0072).
7. Precorrin 2 => Sirohydrochlorin. Precorrin 2 + NAD+ <=> Sirohydrochlorin + NADH + H+ (R03947, EC 1.3.1.76). Catalysed by uroporphyrin-III C-methyltransferase / precorrin-2 dehydrogenase / sirohydrochlorin ferrochelatase: CPS_0537.
8. Sirohydrochlorin => Siroheme. Siroheme + 2 H+ <=> Fe2+ + Sirohydrochlorin (R02864, EC 4.99.1.4). Catalysed by uroporphyrin-III C-methyltransferase / precorrin-2 dehydrogenase / sirohydrochlorin ferrochelatase: CPS_0537.

## Cobalamin biosynthesis, cobyrinate a,c-diamide => cobalamin (module M00122, partly present)
1. Cob(II)yrinate a,c diamide => Adenosyl cobyrinate a,c diamide. 2 ATP + 2 Cob(II)yrinate a,c diamide + [Reduced NADPH---hemoprotein reductase] <=> 2 Triphosphate + 2 Adenosyl cobyrinate a,c diamide + [Oxidized NADPH---hemoprotein reductase] (R12184, EC 2.5.1.17). Catalysed by cob(I)alamin adenosyltransferase: cobO1 (CPS_1148), cobO2 (CPS_1164).
2. Adenosyl cobyrinate a,c diamide => Adenosyl cobyrinate hexaamide. Adenosyl cobyrinate a,c diamide + 4 L-Glutamine + 4 ATP + 4 H2O <=> Adenosyl cobyrinate hexaamide + 4 L-Glutamate + 4 Orthophosphate + 4 ADP (R05225, EC 6.3.5.10). Catalysed by adenosylcobyric acid synthase: cobQ (CPS_3655).
3. Adenosyl cobyrinate hexaamide => Adenosyl cobinamide. ATP + Adenosyl cobyrinate hexaamide + (R)-1-Aminopropan-2-ol <=> ADP + Orthophosphate + Adenosyl cobinamide (R07302, EC 6.3.1.10). Catalysed by cobalamin biosynthesis protein CobC: cobC (CPS_1142); adenosylcobinamide-phosphate synthase: CPS_1143, CPS_4742.
4. Adenosyl cobinamide => Adenosyl cobinamide phosphate. Adenosyl cobinamide + ATP <=> Adenosyl cobinamide phosphate + ADP (R05221, EC 2.7.1.156). Catalysed by adenosylcobinamide kinase / adenosylcobinamide-phosphate guanylyltransferase: cobP (CPS_3657). Alternatively: Adenosyl cobinamide + GTP <=> Adenosyl cobinamide phosphate + GDP (R06558, EC 2.7.1.156). Catalysed by adenosylcobinamide kinase / adenosylcobinamide-phosphate guanylyltransferase: cobP.
* Alternative to steps 3-4: Adenosyl cobyrinate hexaamide => Adenosyl cobinamide phosphate. Adenosyl cobyrinate hexaamide + D-1-Aminopropan-2-ol O-phosphate + ATP <=> Adenosyl cobinamide phosphate + ADP + Orthophosphate (R06529, EC 6.3.1.10). Catalysed by cobalamin biosynthesis protein CobC: cobC; adenosylcobinamide-phosphate synthase: CPS_1143, CPS_4742.
5. Adenosyl cobinamide phosphate => Adenosine-GDP-cobinamide. Adenosyl cobinamide phosphate + GTP <=> Adenosine-GDP-cobinamide + Diphosphate (R05222, EC 2.7.7.62). Catalysed by adenosylcobinamide kinase / adenosylcobinamide-phosphate guanylyltransferase: cobP.
6. New starting compound: Dimethylbenzimidazole => N1-(5-Phospho-alpha-D-ribosyl)-5,6-dimethylbenzimidazole. Nicotinate D-ribonucleotide + Dimethylbenzimidazole <=> Nicotinate + N1-(5-Phospho-alpha-D-ribosyl)-5,6-dimethylbenzimidazole + H+ (R04148, EC 2.4.2.21). Catalysed by nicotinate-nucleotide--dimethylbenzimidazole phosphoribosyltransferase: CPS_3659.
7. N1-(5-Phospho-alpha-D-ribosyl)-5,6-dimethylbenzimidazole => alpha-Ribazole. Reaction R04594. No gene is listed for this step.
8. Adenosine-GDP-cobinamide + alpha-Ribazole => Cobamide coenzyme. Cobamide coenzyme + GMP <=> Adenosine-GDP-cobinamide + alpha-Ribazole (R05223, EC 2.7.8.26). Catalysed by adenosylcobinamide-GDP ribazoletransferase: cobS (CPS_3658).

## Further reactions
* Cobalt-precorrin 4 => Cobalt-precorrin 5A. Cobalt-precorrin 4 + S-Adenosyl-L-methionine <=> Cobalt-precorrin 5A + S-Adenosyl-L-homocysteine (R05810, EC 2.1.1.271). Catalysed by precorrin-4/cobalt-precorrin-4 C11-methyltransferase: CPS_2926.
* Cobyrinate => Cob(II)yrinate a,c diamide. Cobyrinate + 2 L-Glutamine + 2 ATP + 2 H2O <=> Cob(II)yrinate a,c diamide + 2 L-Glutamate + 2 ADP + 2 Orthophosphate (R05815, EC 6.3.5.11). Catalysed by cobyrinic acid a,c-diamide synthase: cobB (CPS_1147).
* Precorrin 4 => Precorrin 5. S-Adenosyl-L-methionine + Precorrin 4 <=> S-Adenosyl-L-homocysteine + Precorrin 5 (R05181, EC 2.1.1.133). Catalysed by precorrin-4/cobalt-precorrin-4 C11-methyltransferase: CPS_2926.
* Hydrogenobyrinate => Hydrogenobyrinate a,c diamide. Hydrogenobyrinate + 2 L-Glutamine + 2 ATP + 2 H2O <=> Hydrogenobyrinate a,c diamide + 2 Orthophosphate + 2 L-Glutamate + 2 ADP (R05224, EC 6.3.5.9). Catalysed by cobyrinic acid a,c-diamide synthase: cobB.
* Coproporphyrin III => Fe-coproporphyrin III. Fe-coproporphyrin III + 2 H+ <=> Coproporphyrin III + Fe2+ (R11329, EC 4.99.1.9). Catalysed by protoporphyrin/coproporphyrin ferrochelatase: hemH.
* Siroheme => 12,18-Didecarboxysiroheme. Siroheme <=> 12,18-Didecarboxysiroheme + 2 CO2 (R12000, EC 4.1.1.111). Catalysed by siroheme decarboxylase: CPS_4224, CPS_4225.
* Cob(I)yrinate a,c diamide => Adenosyl cobyrinate a,c diamide. Cob(I)yrinate a,c diamide + ATP <=> Adenosyl cobyrinate a,c diamide + Triphosphate (R05220, EC 2.5.1.17). Catalysed by cob(I)alamin adenosyltransferase: cobO1, cobO2.
* Uroporphyrinogen I => Coproporphyrinogen I. Uroporphyrinogen I <=> Coproporphyrinogen I + 4 CO2 (R04972, EC 4.1.1.37). Catalysed by uroporphyrinogen decarboxylase: hemE.
* Fe2+ => Fe3+. Oxygen + 4 Fe2+ + 4 H+ <=> 4 Fe3+ + 2 H2O (R00078, EC 1.16.3.1). Catalysed by bacterioferritin: bfr1 (CPS_1167), bfr2 (CPS_1168).
* Heme => Heme O. Heme + H2O + trans,trans-Farnesyl diphosphate <=> Heme O + Diphosphate (R07411, EC 2.5.1.141). Catalysed by heme o synthase: cyoE (CPS_0229).
* Heme O => Heme A. Heme O + H2O + 2 Acceptor <=> Heme A + 2 Reduced acceptor (R07412, EC 1.17.99.9). Catalysed by heme a synthase: CPS_0230.
* Dihydro-heme d1 => Heme d1. Dihydro-heme d1 + Acceptor <=> Heme d1 + Reduced acceptor (R12698). Catalysed by dihydro-heme d1 dehydrogenase: nirN (CPS_4229).
* Cob(I)alamin => Cobamide coenzyme. ATP + Cob(I)alamin <=> Triphosphate + Cobamide coenzyme (R01492, EC 2.5.1.17). Catalysed by cob(I)alamin adenosyltransferase: cobO1, cobO2.
* Cobinamide => Adenosyl cobinamide. ATP + Cobinamide <=> Triphosphate + Adenosyl cobinamide (R07268, EC 2.5.1.17). Catalysed by cob(I)alamin adenosyltransferase: cobO1, cobO2.

## Modules complete in this genome
* Heme biosynthesis, plants and bacteria, glutamate => heme (M00121)
* Siroheme biosynthesis, glutamyl-tRNA => siroheme (M00846)
